# Alanine, aspartate and glutamate metabolism - Deefgea piscis
KEGG pathway dee00250
Organism: Deefgea piscis (Prokaryotes > Bacteria > Betaproteobacteria > Deefgea)
The steps and any description are KEGG's general ones. This genome's genes are matched to them by orthology.
Class: Metabolism > Amino acid metabolism

[GABA (gamma-Aminobutyrate) shunt (module M00027, complete in this genome)]
(1) L-Glutamate => 4-Aminobutanoate. L-Glutamate <=> 4-Aminobutanoate + CO2 (R00261, EC 4.1.1.15). Catalysed by glutamate decarboxylase: HQN60_09825.
(2) 4-Aminobutanoate <=> Succinate semialdehyde. 4-Aminobutanoate + 2-Oxoglutarate <=> Succinate semialdehyde + L-Glutamate (R01648, EC 2.6.1.19). Catalysed by 4-aminobutyrate aminotransferase: gabT (HQN60_08705).
(3) Succinate semialdehyde => Succinate. Succinate semialdehyde + NAD+ + H2O <=> Succinate + NADH + H+ (R00713, EC 1.2.1.16). Catalysed by succinate-semialdehyde dehydrogenase / glutarate-semialdehyde dehydrogenase: HQN60_08700. Alternatively: Succinate semialdehyde + NADP+ + H2O <=> Succinate + NADPH + H+ (R00714, EC 1.2.1.16, 1.2.1.79). Catalysed by succinate-semialdehyde dehydrogenase / glutarate-semialdehyde dehydrogenase: HQN60_08700.

[Further reactions]
- L-Glutamate <=> Ammonia + 2-Oxoglutarate. L-Glutamate + NAD+ + H2O <=> 2-Oxoglutarate + Ammonia + NADH + H+ (R00243, EC 1.4.1.2). Catalysed by glutamate dehydrogenase: HQN60_13730.
- L-Glutamate <=> Ammonia + 2-Oxoglutarate. L-Glutamate + NADP+ + H2O <=> 2-Oxoglutarate + Ammonia + NADPH + H+ (R00248, EC 1.4.1.13). Catalysed by glutamate synthase (NADPH) large chain: gltB (HQN60_04140), gltB (HQN60_04155); glutamate synthase (NADPH) small chain: HQN60_04135, HQN60_04150.
- L-Glutamine + 2-Oxoglutarate => L-Glutamate. 2 L-Glutamate + NADP+ <=> L-Glutamine + 2-Oxoglutarate + NADPH + H+ (R00114, EC 1.4.1.13). Catalysed by glutamate synthase (NADPH) large chain: gltB; glutamate synthase (NADPH) small chain: HQN60_04135, HQN60_04150.
- L-Glutamate => L-Glutamine. ATP + L-Glutamate + Ammonia <=> ADP + Orthophosphate + L-Glutamine (R00253, EC 6.3.1.2). Catalysed by glutamine synthetase: glnA (HQN60_01485), HQN60_07385.
- L-Glutamine => Ammonia + L-Glutamate. L-Glutamine + H2O <=> L-Glutamate + Ammonia (R00256, EC 3.5.1.2, 6.3.5.5). Catalysed by glutaminase: glsA (HQN60_09810); carbamoyl-phosphate synthase large subunit: carB (HQN60_11335); carbamoyl-phosphate synthase small subunit: carA (HQN60_11330).
- L-Glutamine => Carbamoyl phosphate. 2 ATP + L-Glutamine + HCO3- + H2O <=> 2 ADP + Orthophosphate + L-Glutamate + Carbamoyl phosphate (R00575, EC 6.3.5.5). Catalysed by carbamoyl-phosphate synthase large subunit: carB; carbamoyl-phosphate synthase small subunit: carA.
- L-Glutamine => D-Glucosamine 6-phosphate. L-Glutamine + D-Fructose 6-phosphate <=> L-Glutamate + D-Glucosamine 6-phosphate (R00768, EC 2.6.1.16). Catalysed by glutamine---fructose-6-phosphate transaminase (isomerizing): HQN60_05270, glmS (HQN60_10625), HQN60_11780.
- L-Glutamine => 5-Phosphoribosylamine. 5-Phosphoribosylamine + Diphosphate + L-Glutamate <=> L-Glutamine + 5-Phospho-alpha-D-ribose 1-diphosphate + H2O (R01072, EC 2.4.2.14). Catalysed by amidophosphoribosyltransferase: purF (HQN60_12255).
- L-Alanine <=> Pyruvate. L-Alanine + 2-Oxoglutarate <=> Pyruvate + L-Glutamate (R00258, EC 2.6.1.2). Catalysed by alanine-synthesizing transaminase: HQN60_09250.
- Pyruvate => L-Alanine. L-Alanine + NAD+ + H2O <=> Pyruvate + Ammonia + NADH + H+ (R00396, EC 1.4.1.1). Catalysed by alanine dehydrogenase: ald (HQN60_07395).
- L-Alanine => Pyruvate. L-Alanine + Glyoxylate <=> Pyruvate + Glycine (R00369, EC 2.6.1.44). Catalysed by alanine-glyoxylate transaminase / serine-glyoxylate transaminase / serine-pyruvate transaminase: HQN60_06100.
- L-Aspartate => Oxaloacetate. L-Aspartate + H2O + Oxygen <=> Oxaloacetate + Ammonia + Hydrogen peroxide (R00357, EC 1.4.3.16). Catalysed by L-aspartate oxidase: nadB (HQN60_14360).
- L-Asparagine => L-Aspartate. L-Asparagine + H2O <=> L-Aspartate + Ammonia (R00485, EC 3.5.1.1). Catalysed by L-asparaginase: HQN60_10085.
- L-Aspartate => N6-(1,2-Dicarboxyethyl)-AMP. GTP + IMP + L-Aspartate <=> GDP + Orthophosphate + N6-(1,2-Dicarboxyethyl)-AMP (R01135, EC 6.3.4.4). Catalysed by adenylosuccinate synthase: HQN60_00505.
- N6-(1,2-Dicarboxyethyl)-AMP => Fumarate. N6-(1,2-Dicarboxyethyl)-AMP <=> Fumarate + AMP (R01083, EC 4.3.2.2). Catalysed by adenylosuccinate lyase: purB (HQN60_10330).
- L-Aspartate => N-Carbamoyl-L-aspartate. Carbamoyl phosphate + L-Aspartate <=> Orthophosphate + N-Carbamoyl-L-aspartate (R01397, EC 2.1.3.2). Catalysed by aspartate carbamoyltransferase catalytic subunit: HQN60_10940.
- L-Aspartate => N-(L-Arginino)succinate. ATP + L-Citrulline + L-Aspartate <=> AMP + Diphosphate + N-(L-Arginino)succinate (R01954, EC 6.3.4.5). Catalysed by argininosuccinate synthase: HQN60_10005.
- N-(L-Arginino)succinate => Fumarate. N-(L-Arginino)succinate <=> Fumarate + L-Arginine (R01086, EC 4.3.2.1). Catalysed by argininosuccinate lyase: argH (HQN60_06585).

[Modules complete in this genome]
- GABA (gamma-Aminobutyrate) shunt (M00027)
